Path2Models BMID000000141402: Steroid degradation
Organism: Burkholderia sp. (strain 383)
11 reactions and 11 genes.
The model assigns no subsystems; reactions are grouped by the KEGG pathway of their KEGG reaction, so a group may be only a fragment of its pathway. Arrows are two-way because the pipeline did not curate directions.

reaction | equation | compartment | EC | gene rule | PMID
MNXR56775_i: 3,4-Dihydroxy-9,10-secoandrosta-1,3,5(10)-triene-9,17-dione:oxygen 4,5-oxidoreductase (decyclizing) | H(+) + 3-Hydroxy-5,9,17-trioxo-4,5:9,10-disecoandrosta-1(10),2-dien-4-oate ⇌ 3,4-dihydroxy-9,10-secoandrosta-1,3,5(10)-triene-9,17-dione + dioxygen | intracellular | 1.13.11.25 | Bcep18194_B1431 | -
MNXR61233_i: 3-hydroxy-9,10-secoandrosta-1,3,5(10)-triene-9,17-dione,FMNH2:oxygen oxidoreductase | H(+) + H2O + 3,4-dihydroxy-9,10-secoandrosta-1,3,5(10)-triene-9,17-dione + flavin mononucleotide ⇌ FMNH2 + dioxygen + 3-hydroxy-9,10-secoandrosta-1,3,5(10)-triene-9,17-dione | intracellular | 1.14.14.12 | Bcep18194_B1413 or MetaCyc_GHLS_4832_MONOMER | -
MNXR19078_i: R09885 | 3-hydroxy-9,10-secoandrosta-1,3,5(10)-triene-9,17-dione ⇌ 9alpha-hydroxyandrosta-1,4-diene-3,17-dione | intracellular | - | - | -
MNXR19062_i: androsta-1,4-diene-3,17-dione,NADH:oxygen oxidoreductase (9alpha-hydroxylating) | H2O + 9alpha-hydroxyandrosta-1,4-diene-3,17-dione + NAD(+) ⇌ H(+) + NADH(2-) + androsta-1,4-diene-3,17-dione + dioxygen | intracellular | 1.14.13.142 | Bcep18194_B1416 or Bcep18194_B1448 or MetaCyc_GHLS_4835_MONOMER | -
MNXR58216_i: androstenedione:acceptor Delta1-oxidoreductase | androstenedione + an oxidized electron acceptor ⇌ AH2 + androsta-1,4-diene-3,17-dione | intracellular | 1.3.99.4 | Bcep18194_B1414 or MetaCyc_GHLS_4833_MONOMER | -
MNXR59290_i: 3-Oxo-5alpha-steroid:(acceptor) delta4-oxidoreductase | 5alpha-androstane-3,17-dione + an oxidized electron acceptor ⇌ androstenedione + AH2 | intracellular | 1.3.99.5 | - | -
MNXR3029_i: Testosterone:NAD+ 17-oxidoreductase | H(+) + NADH(2-) + androstenedione ⇌ testosterone + NAD(+) | intracellular | 1.1.1.239, 1.1.1.51, 1.1.1.62, 1.1.1.63 | Bcep18194_B1514 | -
MNXR61272_i: epiandrosterone:NAD+ oxidoreductase | H(+) + NADH(2-) + 5alpha-androstane-3,17-dione ⇌ epiandrosterone + NAD(+) | intracellular | 1.1.1.51 | Bcep18194_B1514 | -
MNXR10128_i: dehydroepiandrosterone:NAD+ oxidoreductase | H(+) + NADH(2-) + 5-androstene-3,17-dione ⇌ dehydroepiandrosterone + NAD(+) | intracellular | 1.1.1.145, 1.1.1.51 | Bcep18194_B1514 | -
MNXR3030_i: Testosterone:NADP+ 17-oxidoreductase | H(+) + androstenedione + NADPH ⇌ testosterone + NADP(+) | intracellular | 1.1.1.239, 1.1.1.51, 1.1.1.62, 1.1.1.63, 1.1.1.64 | Bcep18194_B1514 or MetaCyc_GHLS_4933_MONOMER | -
MNXR61251_i: 4,5:9,10-diseco-3-hydroxy-5,9,17-trioxoandrosta-1(10),2-diene-4-oate hydrolase ( (2Z,4Z)-2-hydroxyhexa-2,4-dienoate-forming) | H2O + 3-Hydroxy-5,9,17-trioxo-4,5:9,10-disecoandrosta-1(10),2-dien-4-oate ⇌ H(+) + 2-Hydroxy-cis-hex-2,4-dienoate + 9,17-dioxo-1,2,3,4,10,19-hexanorandrostan-5-oate | intracellular | 3.7.1.17 | Bcep18194_B1463 | -